Glutathione metabolism in Nocardia transvalensis

Class: Sulfur metabolism. Proteins placed by automatic annotation (unreviewed entries).

Member: glutathione gamma-glutamate hydrolase (EC 3.4.19.13); gamma-glutamyltransferase (EC 2.3.2.2). Genes: BJY24_004761 (A0A7W9PGR4)
  an S-substituted glutathione + H2O = an S-substituted L-cysteinylglycine + L-glutamate [RHEA:59468]
  glutathione + H2O = L-cysteinylglycine + L-glutamate [RHEA:28807]
  an N-terminal (5-L-glutamyl)-[peptide] + an alpha-amino acid = 5-L-glutamyl amino acid + an N-terminal L-alpha-aminoacyl-[peptide] [RHEA:23904]
